DTDP-L-rhamnose biosynthesis in Kaistella treverensis

Class: Carbohydrate biosynthesis. Proteins placed by automatic annotation (unreviewed entries).

Member: dTDP-4-dehydrorhamnose 3,5-epimerase (EC 5.1.3.13). Genes: SAMN05421638_2151 (A0A1I3NL73)
  dTDP-4-dehydro-6-deoxy-alpha-D-glucose = dTDP-4-dehydro-beta-L-rhamnose [RHEA:16969]
Member: dTDP-4-dehydrorhamnose reductase (EC 1.1.1.133). Genes: SAMN05421638_1181 (A0A1I3LKP6)
  dTDP-beta-L-rhamnose + NADP(+) = dTDP-4-dehydro-beta-L-rhamnose + NADPH + H(+) [RHEA:21796]
